Cobalamine/B12 biosynthesis in Luteitalea pratensis DSM 100886

Genome GCF_001618865.1 (Acidobacteriota); 2 of 24 orthologous groups present.

- CysG, Uroporphyrinogen-III C-methyltransferase (COG0007; EC 2.1.1.107): LuPra_RS07505 (WP_110170175.1, 294 aa), LuPra_RS10660 (WP_234800827.1, 276 aa), LuPra_RS29590 (WP_162472856.1, 510 aa)
- PduO, Cob(II)alamin adenosyltransferase (COG2096; EC 2.5.1.17): LuPra_RS03525 (WP_110169475.1, 187 aa)
Not found in this genome: CobF (COG2243), CobJ (COG1010), CobM (COG2875), CobK (COG2099), CobL (COG2241), CobL (COG2242), CobH (COG2082), CobB (COG1797), CobN (COG1429), CobT2 (COG4547), BtuR (COG2109), CobQ (COG1492), CbiB (COG1270), CobY (COG2266), CobU (COG2087), CobS (COG0368), CbiK (COG4822), SirB (COG2138), CbiG (COG2073), CbiD (COG1903), CobT (COG2038), CbiZ (COG1865)
